Urate degradation in Botryotinia narcissicola

Class: Purine metabolism. Proteins placed by automatic annotation (unreviewed entries).

Sub-pathway: (S)-allantoin from urate
Step 1 of 3: factor independent urate hydroxylase (EC 1.7.3.3). Genes: BOTNAR_0370g00030 (A0A4Z1HQ54)
  urate + O2 + H2O = 5-hydroxyisourate + H2O2 [RHEA:21368]
